One subsystem of AGORA2 Terrisporobacter glycolicus ERR2221120, a genome-scale metabolic model of Terrisporobacter glycolicus ERR2221120, version 2.01: 4 reactions and 11 genes.

1. 5 carboxy 2 oxohept 3 enedioate decarboxylation, EC 4.1.1.68
   5-Carboxy-2-oxohept-3-enedioate + proton -> 2-Hydroxyhepta-2-4-dienedioate + Carbon dioxide  (cytosol)
   Genes: ERR2221120.contigs.RAST.CDS.1587

2. prephenate dehydrogenase, EC 1.3.1.12
   Nicotinamide adenine dinucleotide + Prephenate -> 3-(4-hydroxyphenyl)pyruvate + Carbon dioxide + Nicotinamide adenine dinucleotide - reduced  (cytosol)
   Genes: ERR2221120.contigs.RAST.CDS.1169

3. Tyrosine Transaminase, EC 2.6.1.1, 2.6.1.5, 2.6.1.57, 2.6.1.9
   2-Oxoglutarate + L-tyrosine <-> 3-(4-hydroxyphenyl)pyruvate + L-glutamate  (cytosol)
   Genes: (ERR2221120.contigs.RAST.CDS.2079 or ERR2221120.contigs.RAST.CDS.3040 or ERR2221120.contigs.RAST.CDS.3091 or ERR2221120.contigs.RAST.CDS.1745 or ERR2221120.contigs.RAST.CDS.479 or ERR2221120.contigs.RAST.CDS.3036 or ERR2221120.contigs.RAST.CDS.3622 or ERR2221120.contigs.RAST.CDS.717) or ERR2221120.contigs.RAST.CDS.717 or (ERR2221120.contigs.RAST.CDS.2710 and unknown gene)

4. PrephenateNADP+ oxidoreductase(decarboxylating), EC 1.3.1.13
   Nicotinamide adenine dinucleotide phosphate + Prephenate -> 3-(4-hydroxyphenyl)pyruvate + Carbon dioxide + Nicotinamide adenine dinucleotide phosphate - reduced  (cytosol)
   Genes: ERR2221120.contigs.RAST.CDS.1169

Genes: ERR2221120.contigs.RAST.CDS.1587, ERR2221120.contigs.RAST.CDS.1169, ERR2221120.contigs.RAST.CDS.2079, ERR2221120.contigs.RAST.CDS.3040, ERR2221120.contigs.RAST.CDS.3091, ERR2221120.contigs.RAST.CDS.1745, ERR2221120.contigs.RAST.CDS.479, ERR2221120.contigs.RAST.CDS.3036, ERR2221120.contigs.RAST.CDS.3622, ERR2221120.contigs.RAST.CDS.717, ERR2221120.contigs.RAST.CDS.2710

Subsystem: Tyrosine metabolism